One subsystem of KBase model GCF_000024625.1, a genome-scale metabolic model of Methanocaldococcus vulcanius M7: 3 reactions.
The model file names no subsystems; reactions are grouped by the subsystem or pathway that their identifiers have in BiGG, VMH, KEGG or MetaCyc, so a group may be only a fragment of its pathway.

1. 5-methyltetrahydrofolate:NAD+ oxidoreductase, EC 1.5.1.20
   NADH + H+ + 5-10-Methylenetetrahydrofolate => NAD + 5-Methyltetrahydrofolate  (cytosol)

2. 5,6,7,8-Tetrahydrofolate:NADP+ oxidoreductase, EC 1.5.1.3
   NADPH + H+ + Dihydrofolate => NADP + Tetrahydrofolate  (cytosol)

3. 10-formyltetrahydrofolate:NADP+ oxidoreductase, EC 1.5.1.6
   NADPH + CO2 + H+ + Tetrahydrofolate => H2O + NADP + 10-Formyltetrahydrofolate  (cytosol)

Subsystem: One carbon pool by folate